# Protein biosynthesis > ribosome biogenesis > rRNA biosynthesis > post-transcriptional rRNA modification > methylation > C/D small nucleolar ribonucleoprotein (snoRNP) rRNA methylation complex > methyltransferase component Nop1/fibrillarin

Organism: Panicum hallii
Source: MapMan bin assignment (PLAZA 5.0)

Genes assigned to this bin (1):
- Pahal.1G452400

Identifier: 17.1.1.2.1.5.1
Parent bin: Protein biosynthesis > ribosome biogenesis > rRNA biosynthesis > post-transcriptional rRNA modification > methylation > C/D small nucleolar ribonucleoprotein (snoRNP) rRNA methylation complex
